Arginine biosynthesis - Stenotrophomonas cyclobalanopsidis
KEGG pathway scyc00220
Organism: Stenotrophomonas cyclobalanopsidis (Prokaryotes > Bacteria > other Gammaproteobacteria > Stenotrophomonas)
Derived from the reference map by orthology, which does not show that the pathway is active here.
Only part of this genome's gene assignments is listed here.
Class: Metabolism > Amino acid metabolism

Arginine biosynthesis, glutamate => acetylcitrulline => arginine (module M00845, complete in this genome)
(1) L-Glutamate => N-Acetyl-L-glutamate. Acetyl-CoA + L-Glutamate <=> CoA + N-Acetyl-L-glutamate (R00259, EC 2.3.1.1). Catalysed by bifunctional N-acetylglutamate synthase/kinase: AB1723_08265.
(2) N-Acetyl-L-glutamate => N-Acetyl-L-glutamate 5-phosphate. ATP + N-Acetyl-L-glutamate <=> ADP + N-Acetyl-L-glutamate 5-phosphate (R02649, EC 2.7.2.8). Catalysed by bifunctional N-acetylglutamate synthase/kinase: AB1723_08265.
(3) N-Acetyl-L-glutamate 5-phosphate => N-Acetyl-L-glutamate 5-semialdehyde. N-Acetyl-L-glutamate 5-semialdehyde + Orthophosphate + NADP+ <=> N-Acetyl-L-glutamate 5-phosphate + NADPH + H+ (R03443, EC 1.2.1.38). Catalysed by N-acetyl-gamma-glutamyl-phosphate reductase: argC (AB1723_08255).
(4) N-Acetyl-L-glutamate 5-semialdehyde => N-Acetylornithine. Reaction R02283.
(5) N-Acetylornithine + Carbamoyl phosphate => N-Acetyl-L-citrulline. Reaction R07245.
(6) N-Acetyl-L-citrulline => L-Citrulline. Reaction R09107.
(7) L-Citrulline + L-Aspartate => N-(L-Arginino)succinate. Reaction R01954.
(8) N-(L-Arginino)succinate => L-Arginine + Fumarate. N-(L-Arginino)succinate <=> Fumarate + L-Arginine (R01086, EC 4.3.2.1). Catalysed by argininosuccinate lyase: argH (AB1723_08250).

Further reactions
L-Glutamine => Carbamoyl phosphate. 2 ATP + L-Glutamine + HCO3- + H2O <=> 2 ADP + Orthophosphate + L-Glutamate + Carbamoyl phosphate (R00575, EC 6.3.5.5). Catalysed by carbamoyl-phosphate synthase large subunit: carB (AB1723_04950); carbamoyl-phosphate synthase small subunit: carA (AB1723_04945).
L-Arginine => L-Ornithine + Urea. L-Arginine + H2O <=> L-Ornithine + Urea (R00551, EC 3.5.3.1). Catalysed by arginase: rocF (AB1723_16770).
L-Glutamate <=> Ammonia. L-Glutamate + NAD+ + H2O <=> 2-Oxoglutarate + Ammonia + NADH + H+ (R00243, EC 1.4.1.2). Catalysed by glutamate dehydrogenase: AB1723_07685.
L-Glutamine => Ammonia. L-Glutamine + H2O <=> L-Glutamate + Ammonia (R00256, EC 6.3.5.5). Catalysed by carbamoyl-phosphate synthase large subunit: carB; carbamoyl-phosphate synthase small subunit: carA.

Modules complete in this genome
Ornithine biosynthesis, glutamate => ornithine (M00028)
Arginine biosynthesis, glutamate => acetylcitrulline => arginine (M00845)
